Selenocysteinyl-tRNA(Sec) biosynthesis in Maudiozyma barnettii

Class: Aminoacyl-tRNA biosynthesis. Proteins placed by automatic annotation (unreviewed entries).

Other members. Genes: KABA2_02S12584 (A0A8H2VDB7), KABA2_09S01892 (A0A8H2VIH6)
